# Lipid metabolism > glycerolipid biosynthesis > phosphatidylethanolamine > CDP-ethanolamine pathway > ethanolamine kinase

Organism: Brachypodium distachyon
Source: MapMan bin assignment (PLAZA 5.0)

Genes assigned to this bin (1):
- LOC100828034 (probable ethanolamine kinase)

Identifier: 5.2.4.1.2
Parent bin: Lipid metabolism > glycerolipid biosynthesis > phosphatidylethanolamine > CDP-ethanolamine pathway
